A KEGG organism pathway
Organism: Stutzerimonas chloritidismutans (Prokaryotes > Bacteria > other Gammaproteobacteria > Stutzerimonas)
Derived from the reference map by orthology, which does not show that the pathway is active here.
Only part of this genome's gene assignments is listed here.

## Reaction sequence 1
1. Pyruvate + Thiamin diphosphate => 2-(alpha-Hydroxyethyl)thiamine diphosphate. Pyruvate + Thiamin diphosphate <=> 2-(alpha-Hydroxyethyl)thiamine diphosphate + CO2 (R00014, EC 1.2.4.1). Catalysed by pyruvate dehydrogenase E1 component: aceE (LLJ08_02160).
2. 2-(alpha-Hydroxyethyl)thiamine diphosphate + Enzyme N6-(lipoyl)lysine <=> [Dihydrolipoyllysine-residue acetyltransferase] S-acetyldihydrolipoyllysine + Thiamin diphosphate (R03270, EC 1.2.4.1). Catalysed by pyruvate dehydrogenase E1 component: aceE.
3. [Dihydrolipoyllysine-residue acetyltransferase] S-acetyldihydrolipoyllysine => Acetyl-CoA + Enzyme N6-(dihydrolipoyl)lysine. Acetyl-CoA + Enzyme N6-(dihydrolipoyl)lysine <=> CoA + [Dihydrolipoyllysine-residue acetyltransferase] S-acetyldihydrolipoyllysine (R02569, EC 2.3.1.12). Catalysed by pyruvate dehydrogenase E2 component (dihydrolipoyllysine-residue acetyltransferase): aceF (LLJ08_02155).
* Alternative to steps 1-3: Pyruvate => Acetyl-CoA. Pyruvate + CoA + NAD+ <=> Acetyl-CoA + CO2 + NADH + H+ (R00209, EC 1.2.1.104). Catalysed by pyruvate dehydrogenase E1 component: aceE; dihydrolipoyl dehydrogenase: lpdA (LLJ08_11930); pyruvate dehydrogenase E2 component (dihydrolipoyllysine-residue acetyltransferase): aceF.
4. Enzyme N6-(dihydrolipoyl)lysine <=> Enzyme N6-(lipoyl)lysine. Enzyme N6-(dihydrolipoyl)lysine + NAD+ <=> Enzyme N6-(lipoyl)lysine + NADH + H+ (R07618, EC 1.8.1.4). Catalysed by dihydrolipoyl dehydrogenase: lpdA.

## Reaction sequence 2
1. Octanoyl-[acp] => [Lipoyl-carrier protein E2]-N6-octanoyl-L-lysine. Octanoyl-[acp] + Lipoyl-carrier protein E2 <=> [Lipoyl-carrier protein E2]-N6-octanoyl-L-lysine + Acyl-carrier protein (R12427, EC 2.3.1.181). Catalysed by lipoyl(octanoyl) transferase: lipB (LLJ08_02515).
2. [Lipoyl-carrier protein E2]-N6-octanoyl-L-lysine => Enzyme N6-(dihydrolipoyl)lysine. [Lipoyl-carrier protein E2]-N6-octanoyl-L-lysine + [Fe-S] cluster scaffold protein carrying a [4Fe-4S]2+ cluster + 2 S-Adenosyl-L-methionine + 2 Reduced [2Fe-2S] ferredoxin + 8 H+ <=> Enzyme N6-(dihydrolipoyl)lysine + [Fe-S] cluster scaffold protein + 2 Hydrogen sulfide + 4 Fe2+ + 2 L-Methionine + 2 5'-Deoxyadenosine + 2 Oxidized [2Fe-2S] ferredoxin (R12423, EC 2.8.1.8). Catalysed by lipoyl synthase: lipA (LLJ08_02520).
3. From the substrate of step 1: Octanoyl-[acp] => [Glycine cleavage system H]-N6-octanoyl-L-lysine. Octanoyl-[acp] + Glycine cleavage system H <=> [Glycine cleavage system H]-N6-octanoyl-L-lysine + Acyl-carrier protein (R12428, EC 2.3.1.181). Catalysed by lipoyl(octanoyl) transferase: lipB.
4. [Glycine cleavage system H]-N6-octanoyl-L-lysine => Dihydrolipoylprotein. [Glycine cleavage system H]-N6-octanoyl-L-lysine + [Fe-S] cluster scaffold protein carrying a [4Fe-4S]2+ cluster + 2 S-Adenosyl-L-methionine + 2 Reduced [2Fe-2S] ferredoxin + 8 H+ <=> Dihydrolipoylprotein + [Fe-S] cluster scaffold protein + 2 Hydrogen sulfide + 4 Fe2+ + 2 L-Methionine + 2 5'-Deoxyadenosine + 2 Oxidized [2Fe-2S] ferredoxin (R12424, EC 2.8.1.8). Catalysed by lipoyl synthase: lipA.

## Reaction sequence 3
1. Glycine + Lipoylprotein <=> [Protein]-S8-aminomethyldihydrolipoyllysine + CO2 (R03425, EC 1.4.4.2). Catalysed by glycine cleavage system P protein (glycine dehydrogenase): gcvP (LLJ08_00935).
2. [Protein]-S8-aminomethyldihydrolipoyllysine + Tetrahydrofolate <=> Dihydrolipoylprotein + 5,10-Methylenetetrahydrofolate + Ammonia (R04125, EC 2.1.2.10). Catalysed by glycine cleavage system T protein (aminomethyltransferase): gcvT (LLJ08_00925).
3. Dihydrolipoylprotein <=> Lipoylprotein. Dihydrolipoylprotein + NAD+ <=> Lipoylprotein + NADH + H+ (R03815, EC 1.8.1.4). Catalysed by dihydrolipoyl dehydrogenase: lpdA.
4. From the substrate of step 2: Glycine + Tetrahydrofolate => Ammonia + 5,10-Methylenetetrahydrofolate. Glycine + Tetrahydrofolate + NAD+ <=> 5,10-Methylenetetrahydrofolate + Ammonia + CO2 + NADH + H+ (R01221, EC 1.4.1.27). Catalysed by glycine cleavage system P protein (glycine dehydrogenase): gcvP; dihydrolipoyl dehydrogenase: lpdA; glycine cleavage system T protein (aminomethyltransferase): gcvT; glycine cleavage system H protein: gcvH (LLJ08_00930), LLJ08_19695.

## Further reactions
* 2-Oxoglutarate + Thiamin diphosphate => 3-Carboxy-1-hydroxypropyl-ThPP. 2-Oxoglutarate + Thiamin diphosphate <=> 3-Carboxy-1-hydroxypropyl-ThPP + CO2 (R00621, EC 1.2.4.2). Catalysed by 2-oxoglutarate dehydrogenase E1 component: LLJ08_11940.
* 3-Carboxy-1-hydroxypropyl-ThPP + Enzyme N6-(lipoyl)lysine <=> [Dihydrolipoyllysine-residue succinyltransferase] S-succinyldihydrolipoyllysine + Thiamin diphosphate (R03316, EC 1.2.4.2). Catalysed by 2-oxoglutarate dehydrogenase E1 component: LLJ08_11940.
* [Dihydrolipoyllysine-residue succinyltransferase] S-glutaryldihydrolipoyllysine => Enzyme N6-(dihydrolipoyl)lysine + Glutaryl-CoA. Glutaryl-CoA + Enzyme N6-(dihydrolipoyl)lysine <=> CoA + [Dihydrolipoyllysine-residue succinyltransferase] S-glutaryldihydrolipoyllysine (R02571, EC 2.3.1.61). Catalysed by 2-oxoglutarate dehydrogenase E2 component (dihydrolipoamide succinyltransferase): odhB (LLJ08_11935).
* [Dihydrolipoyllysine-residue succinyltransferase] S-succinyldihydrolipoyllysine => Succinyl-CoA + Enzyme N6-(dihydrolipoyl)lysine. Succinyl-CoA + Enzyme N6-(dihydrolipoyl)lysine <=> CoA + [Dihydrolipoyllysine-residue succinyltransferase] S-succinyldihydrolipoyllysine (R02570, EC 2.3.1.61). Catalysed by 2-oxoglutarate dehydrogenase E2 component (dihydrolipoamide succinyltransferase): odhB.

The pathway described above: Lipoic acid metabolism - Stutzerimonas chloritidismutans
KEGG pathway pchl00785
Class: Metabolism > Metabolism of cofactors and vitamins

## Modules complete in this genome
* Glycine cleavage system (M00621)
* Pyruvate oxidation, pyruvate => acetyl-CoA (M00307)
* Lipoic acid biosynthesis, plants and bacteria, octanoyl-ACP => dihydrolipoyl-E2/H (M00881)
